Cell division > DNA replication > telomere replication > telomere integrity maintenance complex > component STN1
Cucumis sativus, MapMan bin assignment (MapMan store resource 536)

Identifier: 13.1.5.2.1
Parent bin: Cell division > DNA replication > telomere replication > telomere integrity maintenance complex

Genes assigned to this bin (1):
- csav3_2g013600
